Ppolonicum (Penicillium-GEMs), a genome-scale metabolic model of Penicillium polonicum: subsystems with one or two reactions (part 4 of 4)
The model file names no subsystems; reactions are grouped by the subsystem or pathway that their identifiers have in BiGG, VMH, KEGG or MetaCyc, so a group may be only a fragment of its pathway.

1. no name ENZRXN-10021
   2 glutathione + hydrogen peroxide => 2 H2O + glutathione disulfide  (CCO-CYTOSOL)
   Genes: PENSP4T00000003753
Subsystem: reactive oxygen species degradation

1. no name ENZRXN66-386
   L-carnitine + palmitoyl-CoA => CoA + L-palmitoylcarnitine  (CCO-CYTOSOL)
   Genes: PENSP4T00000001035 or PENSP4T00000001392
2. Transport of L-carnitine and O-acyl-L-carnitine
   L-carnitine [CCO-MIT-LUM] + an O-acyl-L-carnitine [CCO-MIT-IMEM] => an O-acyl-L-carnitine [CCO-MIT-LUM] + L-carnitine [CCO-MIT-IMEM]
   Genes: PENSP4T00000000027
Subsystem: mitochondrial L-carnitine shuttle

1. no name ENZRXN-22436
   oxygen + dopamine + H2O => ammonium + hydrogen peroxide + 3,4-dihydroxyphenylacetaldehyde  (CCO-CYTOSOL)
   Genes: PENSP4T00000002308
2. no name ENZRXN66-5929
   3,4-dihydroxyphenylacetaldehyde + NAD+ + H2O => 2 H+ + 3,4-dihydroxyphenylacetate + NADH  (CCO-CYTOSOL)
   Genes: PENSP4T00000004455
Subsystem: aromatic biogenic amine degradation (bacteria)

1. no name ENZRXN-13116
   2-oxoglutarate + L-cysteine => L-glutamate + 3-mercaptopyruvate  (CCO-CYTOSOL)
   Genes: PENSP4T00000003972
Subsystem: L-cysteine degradation III

1. no name ENZRXN-15266
   oxygen + 2 H+ + stearoyl-CoA + 2 a ferrocytochrome b5 => 2 H2O + oleoyl-CoA + 2 a ferricytochrome b5  (CCO-CYTOSOL)
   Genes: PENSP4T00000007319
Subsystem: oleate biosynthesis II (animals and fungi)

1. no name ENZRXN-23538
   CO2 + H2O => H+ + hydrogencarbonate  (CCO-CYTOSOL)
2. carbamate hydro-lyase
   H+ + cyanate + hydrogencarbonate => carbamate + CO2  (CCO-CYTOSOL)
   Genes: PENSP4T00000007510
Subsystem: cyanate degradation

1. no name RXN-14203
   H2O + pyridoxamine + oxygen => ammonium + hydrogen peroxide + pyridoxal  (CCO-CYTOSOL)
   Genes: PENSP4T00000004866
Subsystem: Vitamin B6 metabolism

1. no name ENZRXN-19799
   ATP + dihydroxyacetone => glycerone phosphate + ADP + H+  (CCO-CYTOSOL)
   Genes: PENSP4T00000002489
Subsystem: superpathway of glycerol degradation to 1,3-propanediol

1. cholest-4,24-dien-3,27-dione-26-CoA hydratase
   H2O + 3-oxocholest-4,24-dien-26-oyl-CoA => 24-hydroxy-3-oxocholest-4-en-26-oyl-CoA  (CCO-CYTOSOL)
   Genes: PENSP4T00000001496 or PENSP4T00000001548 or PENSP4T00000002673
Subsystem: superpathway of cholesterol degradation I (cholesterol oxidase)

1. no name ENZRXN-1644
   acetyl-CoA + L-serine => CoA + O-acetyl-L-serine  (CCO-CYTOSOL)
   Genes: PENSP4T00000010342
2. no name ENZRXN-21723
   O-acetyl-L-serine + hydrogen sulfide => L-cysteine + H+ + acetate  (CCO-CYTOSOL)
   Genes: PENSP4T00000005702 or PENSP4T00000007418 or PENSP4T00000010421
Subsystem: L-cysteine biosynthesis I

1. no name ENZRXN-7941
   ATP + L-glutamate => ADP + gamma-L-glutamyl 5-phosphate  (CCO-CYTOSOL)
   Genes: PENSP4T00000004991
2. no name GLUTSEMIALDEHYDROG-ENZRXN
   NADPH + H+ + gamma-L-glutamyl 5-phosphate => NADP+ + phosphate + L-glutamate-5-semialdehyde  (CCO-CYTOSOL)
   Genes: PENSP4T00000002306
Subsystem: L-ornithine biosynthesis II

1. no name ENZRXN-23126
   alpha-cyclopiazonate + NAD(P)H + oxygen + H+ => H2O + NAD(P)+ + 2-oxocyclopiazonate  (CCO-CYTOSOL)
   Genes: PENSP4T00000000499 or PENSP4T00000007947
Subsystem: alpha-cyclopiazonate detoxification

1. no name ENZRXN-23930
   trans-caffeoyl-CoA + 2-oxoglutarate + oxygen => 2,4,6-trihydroxycinnamoyl-CoA + succinate + CO2  (CCO-CYTOSOL)
   Genes: PENSP4T00000000905
Subsystem: esculetin biosynthesis

1. no name ENZRXN-20391
   oxygen + all-trans-beta-carotene => 2 all-trans-retinal  (CCO-CYTOSOL)
   Genes: PENSP4T00000002786
2. all-trans retinyl-ester hydrolase
   an all-trans-retinyl ester + H2O => a long-chain fatty acid + all-trans-retinol + H+  (CCO-CYTOSOL)
   Genes: PENSP4T00000000335 or PENSP4T00000002072 or PENSP4T00000006318 or PENSP4T00000006838
Subsystem: retinol biosynthesis

1. no name ENZRXN-18663
   H+ + oxalate <=> formate + CO2  (CCO-CYTOSOL)
   Genes: PENSP4T00000008742
Subsystem: oxalate degradation V

1. no name ENZRXN-17426
   a large peptide (20 AA) + H2O => a small peptide  (CCO-CYTOSOL)
   Genes: PENSP4T00000002705
Subsystem: hemoglobin degradation

1. no name RIBOKIN-ENZRXN
   ATP + alpha-D-ribofuranose => alpha-D-ribose 5-phosphate + H+ + ADP  (CCO-CYTOSOL)
   Genes: PENSP4T00000001597 or PENSP4T00000005730
Subsystem: ribose phosphorylation

1. heme o biosynthesis
   heme b + H2O + (2E,6E)-farnesyl diphosphate <=> heme o + diphosphate  (CCO-CYTOSOL)
   Genes: PENSP4T00000001009
Subsystem: heme a biosynthesis

1. no name ENZRXN66-19626
   oxygen + docosahexaenoate => 17S-hydroperoxydocosahexaenoate  (CCO-CYTOSOL)
   Genes: PENSP4T00000010322
Subsystem: resolvin D biosynthesis

1. no name ENZRXN-17169
   1D-myo-inositol 1-diphosphate 2,3,4,5,6-pentakisphosphate + ATP => ADP + 1D-myo-inositol 1,5-bis(diphosphate) 2,3,4,6-tetrakisphosphate  (CCO-CYTOSOL)
   Genes: PENSP4T00000003448
Subsystem: inositol diphosphates biosynthesis

1. no name ENZRXN-20141
   NADH + 2-hydroxybiphenyl + oxygen + H+ => NAD+ + biphenyl-2,3-diol + H2O  (CCO-CYTOSOL)
   Genes: PENSP4T00000010430
Subsystem: 2-hydroxybiphenyl degradation

1. no name ENZRXN3O-967
   3 H2O + GTP => 2,5-diamino-6-(5-phospho-D-ribosylamino)pyrimidin-4(3H)-one + 2 H+ + diphosphate + formate  (CCO-CYTOSOL)
   Genes: PENSP4T00000005631
Subsystem: flavin biosynthesis III (fungi)

1. no name MALDEXPHOSPHORYL-ENZRXN
   phosphate + maltotetraose => alpha-D-glucopyranose 1-phosphate + maltotriose  (CCO-CYTOSOL)
   Genes: PENSP4T00000000839
Subsystem: glycogen degradation I

1. no name L-FUCONATE-HYDRATASE-RXN
   L-fuconate <=> H2O + 2-dehydro-3-deoxy-L-fuconate  (CCO-CYTOSOL)
   Genes: PENSP4T00000001966
Subsystem: L-fucose degradation II

1. no name ENZRXN-12865
   ATP + D-ribulose => H+ + D-ribulose 5-phosphate + ADP  (CCO-CYTOSOL)
   Genes: PENSP4T00000003543
Subsystem: D-arabinose degradation II

1. no name ENZRXN0-6318
   ammonium + L-aspartate + ATP => diphosphate + AMP + L-asparagine + H+  (CCO-CYTOSOL)
   Genes: PENSP4T00000006785
Subsystem: L-asparagine biosynthesis II

1. no name ENZRXN-10142
   glycine + ATP + gamma-L-glutamyl-L-cysteine => ADP + glutathione + H+ + phosphate  (CCO-CYTOSOL)
   Genes: PENSP4T00000001170
Subsystem: glutathione biosynthesis

1. no name ENZRXN-15747
   2-oxoglutarate + oxygen + gamma-butyrobetaine => succinate + CO2 + L-carnitine  (CCO-CYTOSOL)
   Genes: PENSP4T00000003438
Subsystem: gamma-butyrobetaine degradation

1. no name ARACHIDONATE-8-LIPOXYGENASE-RXN
   oxygen + arachidonate => (8S)-HPETE  (CCO-CYTOSOL)
   Genes: PENSP4T00000010322
Subsystem: Arachidonic acid metabolism

1. no name ENZRXN-18639
   oxygen + 2 H+ + 2 a ferrocytochrome b5 + 5alpha-cholesta-7,24-dien-3beta-ol => 2 H2O + 2 a ferricytochrome b5 + 7-dehydrodesmosterol  (CCO-CYTOSOL)
   Genes: PENSP4T00000007094
Subsystem: cholesterol biosynthesis III (via desmosterol)

1. no name ENZRXN-21005
   H2O + 6-O-methyl-N-deacetylisoipecoside => D-glucopyranose + 6-O-methyl-N-deacetylisoipecoside aglycon  (CCO-CYTOSOL)
   Genes: PENSP4T00000010340
Subsystem: emetine biosynthesis

1. no name INOPHOSPHOR-ENZRXN
   inosine + phosphate => alpha-D-ribose-1-phosphate + hypoxanthine  (CCO-CYTOSOL)
   Genes: PENSP4T00000001899
Subsystem: purine nucleotides degradation II (aerobic)

1. no name ENZRXN-14619
   acetaldehyde + H2O + NADP+ => acetate + 2 H+ + NADPH  (CCO-CYTOSOL)
   Genes: PENSP4T00000000327 or PENSP4T00000004562
Subsystem: pyruvate fermentation to acetate VIII

1. no name ENZRXN-14935
   ATP + an L-glutamyl-[tRNAGln] + H2O + L-glutamine => an L-glutaminyl-[tRNAgln] + H+ + L-glutamate + phosphate + ADP  (CCO-CYTOSOL)
   Genes: PENSP4T00000006915
Subsystem: glutaminyl-tRNAgln biosynthesis via transamidation

1. no name ENZRXN6666-4125
   dopamine + S-adenosyl-L-methionine => H+ + S-adenosyl-L-homocysteine + 3-methoxytyramine  (CCO-CYTOSOL)
   Genes: PENSP4T00000000109 or PENSP4T00000008386
Subsystem: superpathway of betalain biosynthesis

1. no name ENZRXN-15287
   L-proline + L-ornithine + 4 ATP + L-valine + L-leucine + D-phenylalanyl-[gramicidin-S synthetase] => 4 AMP + 4 H+ + D-phenylalanyl-L-prolyl-L-valyl-L-ornithyl-L-leucyl-[NRPS-pcp] + 4 diphosphate  (CCO-CYTOSOL)
   Genes: PENSP4T00000008644
2. no name ENZRXN-15288
   2 D-phenylalanyl-L-prolyl-L-valyl-L-ornithyl-L-leucyl-[NRPS-pcp] => gramicidin S + 2 a gramicidin-S synthetase + 2 H+  (CCO-CYTOSOL)
   Genes: PENSP4T00000008644
Subsystem: gramicidin S biosynthesis

1. no name KDGALDOL-ENZRXN
   5-dehydro-4-deoxy-D-glucarate => tartronate semialdehyde + pyruvate  (CCO-CYTOSOL)
   Genes: PENSP4T00000005903 or PENSP4T00000007786
Subsystem: D-galactarate degradation I

1. no name ENZRXN-12095
   (R)-3-methylitaconate => dimethylmaleate  (CCO-CYTOSOL)
   Genes: PENSP4T00000001349
2. no name ENZRXN-14597
   NADH + (S)-2-formylglutarate + H+ => NAD+ + (S)-2-hydroxymethylglutarate  (CCO-CYTOSOL)
   Genes: PENSP4T00000006809
Subsystem: nicotinate degradation III

1. cyanidin 3,7-diglucoside acyltransferase
   1-O-4-hydroxybenzoyl-beta-D-glucose + cyanidin 3,7-di-O-beta-D-glucoside => cyanidin 3-O-glucoside-7-O-(6-O-(p-hydroxybenzoyl)-glucoside) + D-glucopyranose  (CCO-CYTOSOL)
   Genes: PENSP4T00000007573
2. cyanidin 3-O-glucoside-7-O-(6-O-(4-O-(glucosyl)-oxybenzoyl)-glucoside) acyltransferase
   1-O-4-hydroxybenzoyl-beta-D-glucose + cyanidin 3-O-glucoside-7-O-(6-O-(4-O-(glucosyl)-oxybenzoyl)-glucoside) => cyanidin 3-O-glucoside-7-O-(6-O-(4-O-(6-O-(p-hydroxybenzoyl)-glucosyl)-oxybenzoyl)-glucoside) + D-glucopyranose  (CCO-CYTOSOL)
   Genes: PENSP4T00000007573
Subsystem: cyanidin 3,7-diglucoside polyacylation biosynthesis

1. no name ENZRXN-16813
   H2O + serotonin + oxygen => ammonium + hydrogen peroxide + 5-hydroxyindole acetaldehyde  (CCO-CYTOSOL)
   Genes: PENSP4T00000002308
Subsystem: serotonin degradation

1. no name _2.4.1.232-RXN
   a lipid-linked D-mannose-oligosaccharide + GDP-alpha-D-mannose <=> GDP + a lipid-linked alpha(1-6)-D-mannosyl-D-mannose-oligosaccharide  (CCO-CYTOSOL)
   Genes: PENSP4T00000006775
Subsystem: protein N-glycosylation processing of proteins targeted for retention in cellular organelles (cis-Golgi, yeast)

1. no name ENZRXN66-2516
   an L-1-phosphatidyl-inositol + ATP => ADP + H+ + a 1-phosphatidyl-1D-myo-inositol 4-phosphate  (CCO-CYTOSOL)
   Genes: PENSP4T00000006628
2. no name ENZRXN66-2945
   a 1-phosphatidyl-1D-myo-inositol 4-phosphate + ATP => a 1-phosphatidyl-1D-myo-inositol 4,5-bisphosphate + ADP + H+  (CCO-CYTOSOL)
   Genes: PENSP4T00000009558
Subsystem: D-myo-inositol (1,4,5)-trisphosphate biosynthesis

1. no name ENZRXN-17004
   xanthine + H2O + oxygen => hydrogen peroxide + urate  (CCO-CYTOSOL)
   Genes: PENSP4T00000001100
Subsystem: caffeine degradation III (bacteria, via demethylation)

1. no name ENZRXN-14007
   formaldehyde + D-xylulose 5-phosphate => dihydroxyacetone + D-glyceraldehyde 3-phosphate  (CCO-CYTOSOL)
   Genes: PENSP4T00000009196 or PENSP4T00000010064
Subsystem: formaldehyde assimilation III (dihydroxyacetone cycle)

1. no name ENZRXN-14675
   H+ + succinate semialdehyde + NADPH => 4-hydroxybutanoate + NADP+  (CCO-CYTOSOL)
   Genes: PENSP4T00000009965
Subsystem: L-glutamate degradation IV

1. no name ENZRXN-17232
   NADPH + alpha-tocopherol + oxygen + H+ => NADP+ + 13'-hydroxy-alpha-tocopherol + H2O  (CCO-CYTOSOL)
   Genes: PENSP4T00000000002 or PENSP4T00000000293
Subsystem: alpha-tocopherol degradation

1. no name ENZRXN-24337
   4 S-adenosyl-L-methionine + 4 L-cysteine + 2 3-hydroxyquinaldyl-D-cysteinyl-glycyl-[non-ribosomal peptide synthase] + 4 ATP => 8 H+ + 2 a non-ribosomal peptide synthase + 4 S-adenosyl-L-homocysteine + 4 AMP + 4 diphosphate + S-demethyl-thiocoraline dithiol  (CCO-CYTOSOL)
   Genes: PENSP4T00000004993
Subsystem: thiocoraline biosynthesis

1. no name ENZRXN-14365
   H+ + NADPH + clavaldehyde => clavulanate + NADP+  (CCO-CYTOSOL)
   Genes: PENSP4T00000005615
Subsystem: clavulanate biosynthesis

1. no name ENZRXN-20870
   2-oxoglutarate + L-aspartate <=> oxaloacetate + L-glutamate  (CCO-CYTOSOL)
   Genes: PENSP4T00000003972
Subsystem: C4 photosynthetic carbon assimilation cycle, NAD-ME type

1. no name ENZRXN-9623
   L-homoserine + acetyl-CoA => CoA + O-acetyl-L-homoserine  (CCO-CYTOSOL)
   Genes: PENSP4T00000000399 or PENSP4T00000005267
2. no name ENZRXN-9546
   hydrogen sulfide + O-acetyl-L-homoserine => H+ + L-homocysteine + acetate  (CCO-CYTOSOL)
   Genes: PENSP4T00000007356
Subsystem: L-methionine biosynthesis III

1. no name ENZRXN-16402
   3-maleylpyruvate + H2O => H+ + maleate + pyruvate  (CCO-CYTOSOL)
   Genes: PENSP4T00000005866 or PENSP4T00000010034 or PENSP4T00000010402
Subsystem: gentisate degradation II

1. no name ENZRXN-18546
   NAD+ + 4'-apo-beta-carotenal + H2O => 2 H+ + neurosporaxanthin + NADH  (CCO-CYTOSOL)
   Genes: PENSP4T00000004562
Subsystem: neurosporaxanthin biosynthesis

1. no name ENZRXN-16789
   H2O + L-kynurenine => L-alanine + H+ + anthranilate  (CCO-CYTOSOL)
   Genes: PENSP4T00000000440 or PENSP4T00000009526
Subsystem: superpathway of aromatic compound degradation via 3-oxoadipate

1. no name ENZRXN-20099
   (R)-NADPHX => (S)-NADPHX  (CCO-CYTOSOL)
   Genes: PENSP4T00000002896
Subsystem: NADPH repair (prokaryotes)

1. no name ENZRXN0-2882
   H+ + NADH + a (3E,5Z)-dodeca-3,5-dienoyl-[acp] => a (5Z)-dodec-5-enoyl-[acp] + NAD+  (CCO-CYTOSOL)
   Genes: PENSP4T00000009671
Subsystem: superpathway of unsaturated fatty acids biosynthesis (E. coli)

1. no name ENZRXN66-719
   L-alanine + glyoxylate <=> pyruvate + glycine  (CCO-CYTOSOL)
   Genes: PENSP4T00000003258
Subsystem: glycine biosynthesis III

1. D-galactono-1,4-lactonase
   D-galactono-1,4-lactone + H2O => H+ + D-galactonate  (CCO-CYTOSOL)
   Genes: PENSP4T00000005120 or PENSP4T00000007080
Subsystem: D-galactose degradation II

1. no name ENZRXN-6087
   alpha,alpha-trehalose + phosphate => alpha-D-glucopyranose + alpha-D-glucopyranose 1-phosphate  (CCO-CYTOSOL)
   Genes: PENSP4T00000002647
Subsystem: trehalose degradation V

1. delphinidin 3-O-glucoside 5-O-glucosyltransferase (vanilloyl-glucose)
   1-O-vanilloyl-beta-D-glucose + delphinidin-3-O-beta-D-glucoside => delphinidin 3,5-di-O-beta-D-glucoside + vanillate  (CCO-CYTOSOL)
   Genes: PENSP4T00000006507
Subsystem: delphinidin diglucoside biosynthesis (acyl-glucose dependent)

1. no name ENZRXN66-5921
   H2O + indole acetaldehyde + NAD+ => indole-3-acetate + 2 H+ + NADH  (CCO-CYTOSOL)
   Genes: PENSP4T00000004455
Subsystem: L-tryptophan degradation X (mammalian, via tryptamine)

1. no name ENZRXN-23329
   H+ + alpha-linolenoyl-CoA + malonyl-CoA => CoA + 3-oxo-icosatrienoyl-CoA + CO2  (CCO-CYTOSOL)
   Genes: PENSP4T00000004745
Subsystem: icosapentaenoate biosynthesis V (8-desaturase, lower eukaryotes)

1. no name ENZRXN-11508
   oxygen + myo-inositol => H2O + D-glucopyranuronate + H+  (CCO-CYTOSOL)
   Genes: PENSP4T00000001216 or PENSP4T00000005022
Subsystem: UDP-alpha-D-glucuronate biosynthesis (from myo-inositol)

1. no name ENZRXN-19893
   pyruvate + CoA + NADP+ => CO2 + acetyl-CoA + NADPH  (CCO-CYTOSOL)
   Genes: PENSP4T00000009659
Subsystem: acetyl-CoA biosynthesis II (NADP-dependent pyruvate dehydrogenase)

1. no name GLUCONOLACT-ENZRXN
   D-glucono-1,5-lactone + H2O => H+ + D-gluconate  (CCO-CYTOSOL)
   Genes: PENSP4T00000005120 or PENSP4T00000007080
Subsystem: glucose degradation (oxidative)

1. no name UDHA-ENZRXN
   NADPH + NAD+ => NADP+ + NADH  (CCO-CYTOSOL)
   Genes: PENSP4T00000007598
Subsystem: NAD/NADH phosphorylation and dephosphorylation

1. no name ENZRXN0-6288
   NAD+ + (R)-malate <=> NADH + pyruvate + CO2  (CCO-CYTOSOL)
   Genes: PENSP4T00000008738
Subsystem: D-malate degradation

1. no name ENZRXN-21368
   cytidine + ATP => ADP + H+ + CMP  (CCO-CYTOSOL)
   Genes: PENSP4T00000006381
2. no name ENZRXN-15806
   phosphate + guanosine => alpha-D-ribose-1-phosphate + guanine  (CCO-CYTOSOL)
   Genes: PENSP4T00000001899
Subsystem: nucleoside and nucleotide degradation (archaea)

1. no name _2.4.1.109-RXN
   a dolichyl beta-D-mannosyl phosphate + a [protein]-(L-serine/L-threonine) <=> a dolichyl phosphate + a [protein]-O-D-mannosyl-(L-serine/L-threonine) + H+  (CCO-CYTOSOL)
   Genes: PENSP4T00000005703 or PENSP4T00000009889 or PENSP4T00000009946
2. no name ENZRXN-7441
   GDP-alpha-D-mannose + a dolichyl phosphate => a dolichyl beta-D-mannosyl phosphate + GDP  (CCO-CYTOSOL)
   Genes: PENSP4T00000003036
Subsystem: protein O-mannosylation I (yeast)

1. reticuline oxidase
   an oxidized electron acceptor + H+ + oxygen + (S)-scoulerine => dehydroscoulerine + a reduced electron acceptor + hydrogen peroxide  (CCO-CYTOSOL)
   Genes: PENSP4T00000006286 or PENSP4T00000007334
Subsystem: dehydroscoulerine biosynthesis

1. no name ENZRXN-15338
   H2O + pseudouridine 5'-phosphate => D-ribofuranose 5-phosphate + uracil  (CCO-CYTOSOL)
   Genes: PENSP4T00000008960 or PENSP4T00000001598
Subsystem: pseudouridine degradation

1. no name MANNKIN-ENZRXN
   D-mannopyranose + ATP => H+ + D-mannopyranose 6-phosphate + ADP  (CCO-CYTOSOL)
   Genes: PENSP4T00000004479 or PENSP4T00000008933
Subsystem: mannitol degradation II

1. no name ENZRXN0-7984
   an adenine37 in tRNA + L-threonylcarbamoyladenylate => an N6-L-threonylcarbamoyladenine37 in tRNA + AMP  (CCO-CYTOSOL)
   Genes: PENSP4T00000002327
Subsystem: N6-L-threonylcarbamoyladenosine37-modified tRNA biosynthesis

1. no name RXN-13396
   L-arginine + 2-oxoglutarate + oxygen => succinate + H2O + CO2 + guanidinium + (S)-1-pyrroline-5-carboxylate + H+  (CCO-CYTOSOL)
   Genes: PENSP4T00000002053
Subsystem: ethylene biosynthesis IV (engineered)

1. no name ENZRXN0-5762
   ADP-D-glycero-beta-D-manno-heptose => ADP-L-glycero-beta-D-manno-heptose  (CCO-CYTOSOL)
   Genes: PENSP4T00000010763
Subsystem: ADP-L-glycero-beta-D-manno-heptose biosynthesis

1. no name QUEUOSINE-TRNA-RIBOSYLTRANSFERASE-RXN
   a guanine34 in tRNA + queuine <=> guanine + a queuosine34 in tRNA  (CCO-CYTOSOL)
   Genes: PENSP4T00000004164
Subsystem: queuosine biosynthesis II (queuine salvage)

1. no name ENZRXN-23132
   oxygen + 4,2'-dihydroxy-3,3'-dimethoxy-5'-(2''-carboxyvinyl)stilbene => 5-formylferulate + vanillin  (CCO-CYTOSOL)
   Genes: PENSP4T00000004987 or PENSP4T00000009103
Subsystem: (-)-dehydrodiconiferyl alcohol degradation

1. no name ENZRXN66-18859
   L-glutamate + (3R)-3-hydroxy-2-oxo-4 phosphonooxybutanoate => 4-phospho-hydroxy-L-threonine + 2-oxoglutarate  (CCO-CYTOSOL)
   Genes: PENSP4T00000003208
Subsystem: superpathway of pyridoxal 5'-phosphate biosynthesis and salvage

1. no name ENZRXN-15104
   N-acetylputrescine + H2O <=> putrescine + acetate  (CCO-CYTOSOL)
2. proline,2-oxoglutarate-4-dioxygenase (cis-4-hydroxy-L-proline)
   oxygen + 2-oxoglutarate + L-proline => CO2 + trans-4-hydroxy-L-proline + succinate  (CCO-CYTOSOL)
   Genes: PENSP4T00000008678
Subsystem: Arginine and proline metabolism

1. no name ENZRXN-13285
   MoO2-molybdopterin cofactor + L-cysteine + a reduced electron acceptor => H2O + L-alanine + an oxidized electron acceptor + thio-molybdenum cofactor  (CCO-CYTOSOL)
   Genes: PENSP4T00000002084
Subsystem: thio-molybdenum cofactor biosynthesis

1. perillyl aldehyde dehydrogenase
   NAD+ + perillyl aldehyde + H2O <=> NADH + perillate + 2 H+  (CCO-CYTOSOL)
   Genes: PENSP4T00000008112 or PENSP4T00000010338
Subsystem: Limonene and pinene degradation

1. no name ENZRXN-17913
   UDP-alpha-D-glucose + alpha-D-galactose 1-phosphate => alpha-D-glucopyranose 1-phosphate + UDP-alpha-D-galactose  (CCO-CYTOSOL)
   Genes: PENSP4T00000008456
Subsystem: D-galactose degradation I (Leloir pathway)

1. 2-isopropylphenol-3-monooxygenase
   2-isopropylphenol + NADH + H+ + oxygen => NAD+ + H2O + 3-isopropylcatechol  (CCO-CYTOSOL)
   Genes: PENSP4T00000010430
Subsystem: 2-isopropylphenol degradation

1. iolx
   NAD+ + scyllo-inositol <=> scyllo-inosose + NADH + H+  (CCO-CYTOSOL)
   Genes: PENSP4T00000000494 or PENSP4T00000002070 or PENSP4T00000006949 or PENSP4T00000008354
Subsystem: myo-, chiro- and scyllo-inositol degradation

1. no name ENZRXN-20298
   NADPH + H+ + a very-long-chain trans-2,3-dehydroacyl-CoA => NADP+ + a very-long-chain 2,3,4-saturated fatty acyl CoA  (CCO-CYTOSOL)
   Genes: PENSP4T00000007095
Subsystem: very long chain fatty acid biosynthesis I

1. no name ENZRXN-19680
   a (1-5)-alpha-L-arabinan oligosaccharide + H2O => alpha-L-arabinofuranose  (CCO-CYTOSOL)
   Genes: PENSP4T00000001918 or PENSP4T00000006935
Subsystem: Amino sugar and nucleotide sugar metabolism

1. no name ENZRXN-14295
   RX + glutathione => a glutathione-toxin conjugate + HX  (CCO-CYTOSOL)
   Genes: PENSP4T00000000066 or PENSP4T00000001794 or PENSP4T00000002394 or PENSP4T00000005274 or PENSP4T00000008552 or PENSP4T00000009175 or PENSP4T00000009569
Subsystem: glutathione-mediated detoxification I

1. no name ENZRXN-12143
   H2O + S-adenosyl-L-homocysteine => adenosine + L-homocysteine  (CCO-CYTOSOL)
   Genes: PENSP4T00000001377
Subsystem: L-methionine degradation I (to L-homocysteine)

1. no name ENZRXN-24287
   L-gulono-1,4-lactone + 2 an oxidized c-type cytochrome => L-ascorbate + 3 H+ + 2 a reduced c-type cytochrome  (CCO-CYTOSOL)
   Genes: PENSP4T00000001855 or PENSP4T00000007210
Subsystem: L-ascorbate biosynthesis II (L-gulose pathway)

1. no name ENZRXN-19817
   a citryl-[holo citrate lyase acyl-carrier protein] => H+ + an acetyl-[holo citrate lyase acyl-carrier protein] + oxaloacetate  (CCO-CYTOSOL)
   Genes: PENSP4T00000002658
Subsystem: citrate degradation

1. cAATRP prenyltransferase
   cyclo-acetoacetyl-L-tryptophan + dimethylallyl diphosphate => diphosphate + beta-cyclopiazonate  (CCO-CYTOSOL)
   Genes: PENSP4T00000008446
Subsystem: alpha-cyclopiazonate biosynthesis

1. no name FUMARATE-REDUCTASE-NADH-RXN
   NAD+ + succinate <=> NADH + fumarate + H+  (CCO-CYTOSOL)
   Genes: PENSP4T00000007241
Subsystem: Carbon fixation pathways in prokaryotes

1. no name ENZRXN0-3041
   carbonic acid <=> CO2 + H2O  (CCO-CYTOSOL)
   Genes: PENSP4T00000008520
Subsystem: Nitrogen metabolism

1. no name OXALATE--COA-LIGASE-RXN
   ATP + oxalate + CoA => oxalyl-CoA + diphosphate + AMP  (CCO-CYTOSOL)
   Genes: PENSP4T00000003568
Subsystem: oxalate degradation VI

1. no name ENZRXN-11900
   putrescine + S-adenosyl 3-(methylthio)propylamine => S-methyl-5'-thioadenosine + spermidine + H+  (CCO-CYTOSOL)
   Genes: PENSP4T00000008499
Subsystem: spermidine biosynthesis I

1. no name ENZRXN-13108
   H+ + sulfate + ATP <=> diphosphate + adenosine 5'-phosphosulfate  (CCO-CYTOSOL)
   Genes: PENSP4T00000005470
Subsystem: dissimilatory sulfate reduction I (to hydrogen sufide))

1. 3,15-diacetylnivalenol acetyltransferase
   acetyl-CoA + 3,15-diacetylnivalenol => 3,4,15-triacetylnivalenol + CoA  (CCO-CYTOSOL)
   Genes: PENSP4T00000000698 or PENSP4T00000002189 or PENSP4T00000002600 or PENSP4T00000003079 or PENSP4T00000007779
Subsystem: nivalenol biosynthesis

1. no name ENZRXN3O-11284
   NADP+ + pyridoxine <=> H+ + pyridoxal + NADPH  (CCO-CYTOSOL)
   Genes: PENSP4T00000000384
Subsystem: pyridoxal 5'-phosphate salvage II (plants)

1. no name ENZRXN-18106
   trans-4-hydroxy-L-proline <=> cis-4-hydroxy-D-proline  (CCO-CYTOSOL)
   Genes: PENSP4T00000008741
Subsystem: trans-4-hydroxy-L-proline degradation II

1. no name ENZRXN-12716
   ATP + phenylacetate + CoA => phenylacetyl-CoA + diphosphate + AMP  (CCO-CYTOSOL)
   Genes: PENSP4T00000006516
2. no name ENZRXN-984
   H+ + an oxidized electron-transfer flavoprotein + (R)-benzylsuccinyl-CoA => (E)-2-benzylidenesuccinyl-CoA + a reduced electron-transfer flavoprotein  (CCO-CYTOSOL)
   Genes: PENSP4T00000007550
Subsystem: anaerobic aromatic compound degradation (Thauera aromatica)

1. no name GLUCONOKINII-ENZRXN
   ATP + D-gluconate => ADP + D-gluconate 6-phosphate + H+  (CCO-CYTOSOL)
   Genes: PENSP4T00000007217
Subsystem: D-gluconate degradation

1. no name ENZRXN-21362
   2'-deoxyuridine + ATP => ADP + dUMP + H+  (CCO-CYTOSOL)
Subsystem: pyrimidine deoxyribonucleosides salvage

1. no name ENZRXNMETA-19628
   NADPH + perakine + H+ => raucaffrinoline + NADP+  (CCO-CYTOSOL)
   Genes: PENSP4T00000001572 or PENSP4T00000003942 or PENSP4T00000008105
Subsystem: ajmaline and sarpagine biosynthesis

1. no name ENZRXN-20847
   furcatin + H2O => chavicol + beta-D6)-D-glucose  (CCO-CYTOSOL)
   Genes: PENSP4T00000010340
Subsystem: furcatin degradation

1. glutamine amidotransferase subunit PdxT
   keto-D-ribose 5-phosphate + D-glyceraldehyde 3-phosphate + L-glutamine => pyridoxal 5'-phosphate + 3 H2O + phosphate + H+ + L-glutamate  (CCO-CYTOSOL)
   Genes: (PENSP4T00000000122) and (PENSP4T00000008438)
Subsystem: pyridoxal 5'-phosphate biosynthesis II

1. fusaric acid polyketide synthase
   3 H+ + 3 NADPH + a holo-[acyl-carrier protein] + 3 acetyl-CoA => 3 CoA + 3 NADP+ + a triketide-[acp] + H2O + CO2  (CCO-CYTOSOL)
   Genes: PENSP4T00000005024
Subsystem: fusaric acid biosynthesis

1. no name ENZRXN0-1087
   a [lipoyl-carrier protein] N6-octanoyl-L-lysine + 2 S-adenosyl-L-methionine + 2 a reduced [2Fe-2S] ferredoxin + 2 a sulfurated => 2 L-methionine + 2 5'-deoxyadenosine + 2 an unsulfurated + a [lipoyl-carrier protein]-N6-lipoyl-L-lysine + 2 an oxidized [2Fe-2S] ferredoxin  (CCO-CYTOSOL)
   Genes: PENSP4T00000010736
Subsystem: lipoate biosynthesis and incorporation III (Bacillus)

1. no name ENZRXN0-7824
   H+ + NADH + 3-sulfolactaldehyde => 3-sulfopropanediol + NAD+  (CCO-CYTOSOL)
   Genes: PENSP4T00000001842
Subsystem: sulfoquinovose degradation I

1. no name RXN-14225
   D-glucurono-6,3-lactone + 2 H2O + NAD+ <=> D-glucarate + 3 H+ + NADH  (CCO-CYTOSOL)
   Genes: PENSP4T00000008112 or PENSP4T00000010338
Subsystem: Ascorbate and aldarate metabolism

1. no name _1.14.13.63-RXN
   H+ + oxygen + 3-hydroxyphenylacetate + NAD(P)H => NAD(P)+ + H2O + homogentisate  (CCO-CYTOSOL)
   Genes: PENSP4T00000005169
Subsystem: Styrene degradation

1. no name ENZRXN0-7868
   a menaquinone [CCO-PM-BAC-NEG] + sn-glycerol 3-phosphate [CCO-CYTOSOL] => a menaquinol [CCO-PM-BAC-NEG] + glycerone phosphate [CCO-CYTOSOL]
   Genes: PENSP4T00000002889
Subsystem: nitrate reduction IX (dissimilatory)

1. no name ENZRXN-13666
   L-threonine => glycine + acetaldehyde  (CCO-CYTOSOL)
   Genes: PENSP4T00000002236 or PENSP4T00000005732 or PENSP4T00000007040
Subsystem: glycine biosynthesis IV

1. no name ENZRXN-24084
   dimethylallyl phosphate + FMNH2 => phosphate + prenylated FMNH2  (CCO-CYTOSOL)
   Genes: PENSP4T00000001583
Subsystem: prenylated FMNH2 biosynthesis

1. no name _15-OXOPROSTAGLANDIN-13-REDUCTASE-RXN
   NAD(P)+ + (5Z)-(15S)-11-alpha-hydroxy-9,15-dioxoprostanoate <=> 15-dehydro-prostaglandin E2 + NAD(P)H + H+  (CCO-CYTOSOL)
   Genes: PENSP4T00000001397
Subsystem: arachidonate metabolites biosynthesis

1. no name ENZRXN-16137
   oxygen + H2O + histamine => imidazole acetaldehyde + ammonium + hydrogen peroxide  (CCO-CYTOSOL)
   Genes: PENSP4T00000009852
Subsystem: histamine degradation

1. no name ACETOACETATE--COA-LIGASE-RXN
   CoA + acetoacetate + ATP => acetoacetyl-CoA + AMP + diphosphate  (CCO-CYTOSOL)
   Genes: PENSP4T00000008009 or PENSP4T00000001282 or PENSP4T00000007951
Subsystem: Butanoate metabolism

1. pelargonidin 3-O-glucoside 5-O-glucosyltransferase (vanilloyl-glucose)
   1-O-vanilloyl-beta-D-glucose + pelargonidin-3-O-beta-D-glucoside => vanillate + pelargonidin-3,5-di-O-beta-D-glucoside  (CCO-CYTOSOL)
   Genes: PENSP4T00000006507
Subsystem: pelargonidin diglucoside biosynthesis (acyl-glucose dependent)

1. no name ENZRXN-1302
   H+ + nitrate + NADH => H2O + NAD+ + nitrite  (CCO-CYTOSOL)
   Genes: PENSP4T00000006183
Subsystem: nitrate reduction II (assimilatory)

1. no name ENZRXN-23077
   hercynine + L-cysteine + oxygen => S-(hercyn-2-yl)-L-cysteine S-oxide + H2O  (CCO-CYTOSOL)
   Genes: PENSP4T00000002320
Subsystem: ergothioneine biosynthesis II (fungi)

1. no name ENZRXN-18372
   (1E)-4-oxobut-1-ene-1,2,4-tricarboxylate <=> (1E,3E)-4-hydroxybuta-1,3-diene-1,2,4-tricarboxylate  (CCO-CYTOSOL)
   Genes: PENSP4T00000001349
Subsystem: gallate degradation II

1. no name ENZRXN-16791
   aminocarboxymuconate semialdehyde + H+ => (2Z,4E)-2-amino-6-oxohexa-2,4-dienoate + CO2  (CCO-CYTOSOL)
   Genes: PENSP4T00000005237
Subsystem: 2-nitrobenzoate degradation I

1. no name ENZRXN-12523
   CoA + an [apo BCAA dehydrogenase E2 protein] N6-S-[2-methylpropanoyl]dihydrolipoyl-L-lysine => isobutanoyl-CoA + an [apo BCAA dehydrogenase E2 protein] N6-dihydrolipoyl-L-lysine  (CCO-CYTOSOL)
   Genes: PENSP4T00000004707
Subsystem: 2-oxoisovalerate decarboxylation to isobutanoyl-CoA

1. no name ENZRXN-22703
   2 H+ + 2 NADPH + 2 oxygen + tetracenomycin A2 => tetracenomycin C + H2O + 2 NADP+  (CCO-CYTOSOL)
   Genes: PENSP4T00000010430
Subsystem: tetracenomycin C biosynthesis

1. no name ENZRXN0-1641
   a guanine34 in tRNA + preQ1 => guanine + a 7-aminomethyl-7-deazaguanosine34 in tRNA  (CCO-CYTOSOL)
   Genes: PENSP4T00000004164
Subsystem: queuosine biosynthesis

1. transport of D-glucose
   H+ [CCO-PERI-BAC] + D-glucopyranose [CCO-PERI-BAC] => H+ [CCO-CYTOSOL] + D-glucopyranose [CCO-CYTOSOL]
   Genes: PENSP4T00000000062 or PENSP4T00000001499 or PENSP4T00000003006 or PENSP4T00000003046 or PENSP4T00000004755 or PENSP4T00000004781 or PENSP4T00000005209 or PENSP4T00000005731 or PENSP4T00000006504 or PENSP4T00000007115 or PENSP4T00000007643 or PENSP4T00000009888 or PENSP4T00000010070
Subsystem: 1,3-propanediol biosynthesis (engineered)

1. no name ENZRXN-14496
   NADPH + H+ + 3-oxopropanoate => NADP+ + 3-hydroxypropanoate  (CCO-CYTOSOL)
   Genes: PENSP4T00000000096
Subsystem: 3-hydroxypropanoate cycle

1. peroxyureidoacrylate/ureidoacrylate amidohydrolase
   (Z)-3-ureidoacrylate peracid + H2O => H+ + (Z)-3-peroxyaminoacrylate + carbamate  (CCO-CYTOSOL)
   Genes: PENSP4T00000005608
Subsystem: uracil degradation III

1. no name ENZRXN-14710
   7 isopentenyl diphosphate + (2E,6E)-farnesyl diphosphate => 7 diphosphate + all-trans-decaprenyl diphosphate  (CCO-CYTOSOL)
   Genes: PENSP4T00000002486
Subsystem: all-trans-decaprenyl diphosphate biosynthesis

1. no name ENZRXN-22908
   2 (indol-3-yl)pyruvate + 2 ATP => 2 diphosphate + didemethylasterriquinone D + 2 AMP  (CCO-CYTOSOL)
   Genes: PENSP4T00000003702
Subsystem: terrequinone A biosynthesis

1. no name ENZRXN-16193
   H+ + phenol + NADPH + oxygen => H2O + catechol + NADP+  (CCO-CYTOSOL)
   Genes: PENSP4T00000005161 or PENSP4T00000006339 or PENSP4T00000010465
Subsystem: phenol degradation I (aerobic)

1. no name ENZRXN-15584
   NADH + 2 H+ + salicylate + oxygen => NAD+ + catechol + H2O + CO2  (CCO-CYTOSOL)
   Genes: PENSP4T00000008360
Subsystem: superpathway of salicylate degradation

1. Hydroxybenzoylformate decarboxylase
   H+ + 2-(4-hydroxyphenyl)-2-oxoacetate => 4-hydroxybenzaldehyde + CO2  (CCO-CYTOSOL)
   Genes: PENSP4T00000001343 or PENSP4T00000007029
Subsystem: 4-hydroxymandelate degradation

1. no name R164-RXN
   3 H2O + 3 S0 => sulfite + 2 hydrogen sulfide + 2 H+  (CCO-CYTOSOL)
   Genes: PENSP4T00000003944
Subsystem: sulfur disproportionation I (anaerobic)

1. no name ENZRXN-7864
   quercetin + oxygen => 2-protocatechuoylphloroglucinolcarboxylate + carbon monoxide  (CCO-CYTOSOL)
   Genes: PENSP4T00000007790
Subsystem: rutin degradation

1. no name ENZRXN-19446
   propanoyl-CoA + acetyl-CoA <=> beta-ketovaleryl-CoA + CoA  (CCO-CYTOSOL)
   Genes: PENSP4T00000003034 or PENSP4T00000007784
Subsystem: 4-oxopentanoate degradation

1. no name ENZRXN-11342
   N-methylhydantoin + 2 H2O + ATP => phosphate + 2 H+ + N-carbamoylsarcosine + ADP  (CCO-CYTOSOL)
   Genes: PENSP4T00000010531
Subsystem: creatinine degradation II

1. no name ENZRXN-5763
   S-adenosyl-L-methionine + 24-methylenelophenol => S-adenosyl-L-homocysteine + 24-ethylidenelophenol + H+  (CCO-CYTOSOL)
   Genes: PENSP4T00000003725
Subsystem: plant sterol biosynthesis

1. no name ENZRXN-15462
   methanesulfonate + FMNH2 + oxygen => sulfite + FMN + 2 H+ + formaldehyde + H2O  (CCO-CYTOSOL)
   Genes: PENSP4T00000002164
Subsystem: dimethyl sulfide degradation II (oxidation)

1. no name ENZRXN-17404
   arsenate + mycothiol => H2O + mycothiol-arsenate conjugate  (CCO-CYTOSOL)
   Genes: PENSP4T00000004605
Subsystem: arsenate detoxification III (mycothiol)

1. no name ENZRXN66-1849
   H2O + leukotriene A4 => leukotriene B4  (CCO-CYTOSOL)
   Genes: PENSP4T00000001611
Subsystem: leukotriene biosynthesis

1. degradation of biomass
   biomass extracellular [CCO-EXTRACELLULAR] => biomass boundary [CCO-BOUNDARY]
Subsystem: Exchange reactions